Pentose phosphate pathway in Acidimicrobium ferrooxidans DSM 10331
Subsystem of EMBL GEMs Acidimicrobium ferrooxidans DSM 10331, a genome-scale metabolic model of Acidimicrobium ferrooxidans DSM 10331. It holds 10 reactions and 8 genes.
The model file names no subsystems; reactions are grouped by the subsystem or pathway that their identifiers have in BiGG, VMH, KEGG or MetaCyc, so a group may be only a fragment of its pathway.

- D-Glucose 6-phosphate + NADP+ ⇌ 6-phospho-D-glucono-1,5-lactone + H+ + NADPH in the cytosol. Glucose 6-phosphate dehydrogenase (EC 1.1.1.49), encoded by WP_015797962.1 or WP_083769356.1.
- 6-phospho-D-glucono-1,5-lactone + H2O → 6-Phospho-D-gluconate + H+ in the cytosol. 6-phosphogluconolactonase (EC 3.1.1.31), encoded by WP_015798335.1.
- 6-Phospho-D-gluconate + NADP+ → CO2 + NADPH + D-Ribulose 5-phosphate in the cytosol. Phosphogluconate dehydrogenase (EC 1.1.1.44), encoded by WP_015798512.1.
- D-Ribulose 5-phosphate ⇌ D-Xylulose 5-phosphate in the cytosol. Ribulose 5-phosphate 3-epimerase (EC 5.1.3.1), encoded by WP_015797639.1.
- Alpha-D-Ribose 5-phosphate + D-Xylulose 5-phosphate ⇌ Glyceraldehyde 3-phosphate + Sedoheptulose 7-phosphate in the cytosol. Transketolase (EC 2.2.1.1), encoded by WP_083769425.1.
- Glyceraldehyde 3-phosphate + Sedoheptulose 7-phosphate ⇌ D-Erythrose 4-phosphate + D-Fructose 6-phosphate in the cytosol. Transaldolase (EC 2.2.1.2), encoded by WP_015798433.1.
- D-Erythrose 4-phosphate + D-Xylulose 5-phosphate ⇌ D-Fructose 6-phosphate + Glyceraldehyde 3-phosphate in the cytosol. Transketolase (EC 2.2.1.1), encoded by WP_083769425.1.
- Alpha-D-Ribose 5-phosphate ⇌ D-Ribulose 5-phosphate in the cytosol. Ribose-5-phosphate isomerase (EC 5.3.1.6), encoded by WP_015798614.1.
- D-Glucose 6-phosphate ⇌ Beta D glucose 6 phosphate in the cytosol. Glucose 6 phosphate isomerase (EC 5.3.1.9), no gene assigned.
- NADP+ + Beta D glucose 6 phosphate → 6-phospho-D-glucono-1,5-lactone + H+ + NADPH in the cytosol. Beta-D-Glucose-6-phosphate NADP+ 1-oxoreductase (EC 1.1.1.49), encoded by WP_015797962.1.